Aminoacyl-tRNA synthetases in Persicimonas caeni YN101

Genome GCF_007993775.1 (Myxococcota); 23 of 26 orthologous groups present.

- AlaS, Alanyl-tRNA synthetase (COG0013; EC 6.1.1.7): FRD00_RS28070 (WP_141200905.1, 892 aa)
  tRNA(Ala) + L-alanine + ATP = L-alanyl-tRNA(Ala) + AMP + diphosphate
- AsnS, Aspartyl/asparaginyl-tRNA synthetase (COG0017; EC 6.1.1.22): FRD00_RS04355 (WP_141196495.1, 433 aa)
  tRNA(Asn) + L-asparagine + ATP = L-asparaginyl-tRNA(Asn) + AMP + diphosphate + H(+)
- ArgS, Arginyl-tRNA synthetase (COG0018; EC 6.1.1.19): FRD00_RS21020 (WP_141199594.1, 645 aa)
  tRNA(Arg) + L-arginine + ATP = L-arginyl-tRNA(Arg) + AMP + diphosphate
- AspS, Aspartyl-tRNA synthetase (COG0173; EC 6.1.1.12): FRD00_RS28000 (WP_246099073.1, 597 aa)
  tRNA(Asp) + L-aspartate + ATP = L-aspartyl-tRNA(Asp) + AMP + diphosphate
- CysS, Cysteinyl-tRNA synthetase (COG0215; EC 6.1.1.16): FRD00_RS12325 (WP_141197982.1, 513 aa)
  tRNA(Cys) + L-cysteine + ATP = L-cysteinyl-tRNA(Cys) + AMP + diphosphate
- GatA, Asp-tRNAAsn/Glu-tRNAGln amidotransferase A subunit or related amidase (COG0154; EC 6.3.5.7): FRD00_RS01015 (WP_141195862.1, 496 aa), FRD00_RS08670 (WP_141197292.1, 476 aa), FRD00_RS11935 (WP_141197907.1, 473 aa), FRD00_RS18205 (WP_141199066.1, 712 aa)
  L-glutamyl-tRNA(Gln) + L-glutamine + ATP + H2O = L-glutaminyl-tRNA(Gln) + L-glutamate + ADP + phosphate + H(+)
- GatB, Asp-tRNAAsn/Glu-tRNAGln amidotransferase B subunit (COG0064): FRD00_RS08665 (WP_141197291.1, 485 aa)
- GatC, Asp-tRNAAsn/Glu-tRNAGln amidotransferase C subunit (COG0721): FRD00_RS08675 (WP_141197293.1, 96 aa)
- GlyS, Glycyl-tRNA synthetase beta subunit (COG0751; EC 6.1.1.14): FRD00_RS09080 (WP_141197371.1, 697 aa)
  tRNA(Gly) + glycine + ATP = glycyl-tRNA(Gly) + AMP + diphosphate
- GlyQ, Glycyl-tRNA synthetase alpha subunit (COG0752; EC 6.1.1.14): FRD00_RS09085 (WP_141197372.1, 302 aa)
  tRNA(Gly) + glycine + ATP = glycyl-tRNA(Gly) + AMP + diphosphate
- HisS, Histidyl-tRNA synthetase (COG0124; EC 6.1.1.21): FRD00_RS09300 (WP_141197411.1, 461 aa)
  tRNA(His) + L-histidine + ATP = L-histidyl-tRNA(His) + AMP + diphosphate + H(+)
- IleS, Isoleucyl-tRNA synthetase (COG0060; EC 6.1.1.5): FRD00_RS14995 (WP_141198476.1, 958 aa)
  tRNA(Ile) + L-isoleucine + ATP = L-isoleucyl-tRNA(Ile) + AMP + diphosphate
- LeuS, Leucyl-tRNA synthetase (COG0495; EC 6.1.1.4): FRD00_RS24345 (WP_141200212.1, 864 aa)
  tRNA(Leu) + L-leucine + ATP = L-leucyl-tRNA(Leu) + AMP + diphosphate
- LysS, Lysyl-tRNA synthetase (class I) (COG1384; EC 6.1.1.6): FRD00_RS19905 (WP_141199384.1, 531 aa)
  tRNA(Lys) + L-lysine + ATP = L-lysyl-tRNA(Lys) + AMP + diphosphate
- MetG, Methionyl-tRNA synthetase (COG0143; EC 6.1.1.10): FRD00_RS25605 (WP_141200442.1, 646 aa)
  tRNA(Met) + L-methionine + ATP = L-methionyl-tRNA(Met) + AMP + diphosphate
- PheS, Phenylalanyl-tRNA synthetase alpha subunit (COG0016; EC 6.1.1.20): FRD00_RS03285 (WP_141196292.1, 343 aa)
  tRNA(Phe) + L-phenylalanine + ATP = L-phenylalanyl-tRNA(Phe) + AMP + diphosphate + H(+)
- PheT, Phenylalanyl-tRNA synthetase beta subunit (COG0072; EC 6.1.1.20): FRD00_RS03280 (WP_141196291.1, 826 aa)
  tRNA(Phe) + L-phenylalanine + ATP = L-phenylalanyl-tRNA(Phe) + AMP + diphosphate + H(+)
- ProS, Prolyl-tRNA synthetase (COG0442; EC 6.1.1.15): FRD00_RS17660 (WP_141198967.1, 574 aa)
  tRNA(Pro) + L-proline + ATP = L-prolyl-tRNA(Pro) + AMP + diphosphate
- SerS, Seryl-tRNA synthetase (COG0172; EC 6.1.1.11): FRD00_RS29440 (WP_141201163.1, 424 aa)
  (1) tRNA(Ser) + L-serine + ATP = L-seryl-tRNA(Ser) + AMP + diphosphate + H(+). (2) tRNA(Sec) + L-serine + ATP = L-seryl-tRNA(Sec) + AMP + diphosphate + H(+)
- TrpS, Tryptophanyl-tRNA synthetase (COG0180; EC 6.1.1.2): FRD00_RS18730 (WP_141199164.1, 328 aa)
  tRNA(Trp) + L-tryptophan + ATP = L-tryptophyl-tRNA(Trp) + AMP + diphosphate + H(+)
- TyrS, Tyrosyl-tRNA synthetase (COG0162; EC 6.1.1.1): FRD00_RS22270 (WP_141199829.1, 443 aa)
  tRNA(Tyr) + L-tyrosine + ATP = L-tyrosyl-tRNA(Tyr) + AMP + diphosphate + H(+)
- ThrS, Threonyl-tRNA synthetase (COG0441; EC 6.1.1.3): FRD00_RS00450 (WP_141195762.1, 607 aa), FRD00_RS30690 (WP_222615330.1, 113 aa)
  tRNA(Thr) + L-threonine + ATP = L-threonyl-tRNA(Thr) + AMP + diphosphate + H(+)
- ValS, Valyl-tRNA synthetase (COG0525; EC 6.1.1.9): FRD00_RS04415 (WP_141196507.1, 929 aa)
  tRNA(Val) + L-valine + ATP = L-valyl-tRNA(Val) + AMP + diphosphate
Not found in this genome: GRS1 (COG0423), LysU (COG1190), SepRS (COG2024)
